A KEGG organism pathway
Organism: Alteromonas ulvae (Prokaryotes > Bacteria > other Gammaproteobacteria > Alteromonas)
Derived from the reference map by orthology, which does not show that the pathway is active here.
Only part of this genome's gene assignments is listed here.

Reactions
- Propenoyl-CoA <=> 3-Hydroxypropionyl-CoA. 3-Hydroxypropionyl-CoA <=> Propenoyl-CoA + H2O (R03045, EC 4.2.1.17). Catalysed by 3-hydroxyacyl-CoA dehydrogenase / enoyl-CoA hydratase / 3-hydroxybutyryl-CoA epimerase: fadJ (ACOJR9_05995); 3-hydroxyacyl-CoA dehydrogenase / enoyl-CoA hydratase / 3-hydroxybutyryl-CoA epimerase / enoyl-CoA isomerase: fadB (ACOJR9_02915).
- 3-Oxopropanoate => Acetyl-CoA. 3-Oxopropanoate + CoA + NAD+ <=> Acetyl-CoA + CO2 + NADH + H+ (R00705, EC 1.2.1.18, 1.2.1.27). Catalysed by malonate-semialdehyde dehydrogenase (acetylating) / methylmalonate-semialdehyde dehydrogenase: ACOJR9_15645.
- 3-Oxopropanoate => Acetyl-CoA. 3-Oxopropanoate + CoA + NADP+ <=> Acetyl-CoA + CO2 + NADPH + H+ (R00706, EC 1.2.1.18). Catalysed by malonate-semialdehyde dehydrogenase (acetylating) / methylmalonate-semialdehyde dehydrogenase: ACOJR9_15645.
- beta-Alanine => Pantothenate. ATP + (R)-Pantoate + beta-Alanine <=> AMP + Diphosphate + Pantothenate (R02473, EC 6.3.2.1). Catalysed by pantoate--beta-alanine ligase: panC (ACOJR9_17230).
- 3-Aminopropanal => beta-Alanine. 3-Aminopropanal + NAD+ + H2O <=> beta-Alanine + NADH + H+ (R00904, EC 1.2.1.3). Catalysed by aldehyde dehydrogenase (NAD+): ACOJR9_02405.
- 4-Aminobutyraldehyde => 4-Aminobutanoate. 4-Aminobutyraldehyde + NAD+ + H2O <=> 4-Aminobutanoate + NADH + H+ (R02549, EC 1.2.1.3). Catalysed by aldehyde dehydrogenase (NAD+): ACOJR9_02405.

The pathway described above: beta-Alanine metabolism - Alteromonas ulvae
KEGG pathway auv00410
Class: Metabolism > Metabolism of other amino acids
